L-tryptophan biosynthesis in Elstera litoralis

Class: Amino-acid biosynthesis. Proteins placed by automatic annotation (unreviewed entries).

Sub-pathway: L-tryptophan from chorismate
Step 4 of 5: indole-3-glycerol-phosphate synthase (EC 4.1.1.48). Genes: trpC (VZ95_05270, A0A0F3IUJ7)
  1-(2-carboxyphenylamino)-1-deoxy-D-ribulose 5-phosphate + H(+) = (1S,2R)-1-C-(indol-3-yl)glycerol 3-phosphate + CO2 + H2O [RHEA:23476]
Step 5 of 5: tryptophan synthase (EC 4.2.1.20). Genes: trpA (VZ95_06570, A0A0F3IU95), trpB (VZ95_06575, A0A0F3IUH9)
  (1S,2R)-1-C-(indol-3-yl)glycerol 3-phosphate + L-serine = D-glyceraldehyde 3-phosphate + L-tryptophan + H2O [RHEA:10532]
